A KEGG organism pathway
Organism: Basfia succiniciproducens (Prokaryotes > Bacteria > other Gammaproteobacteria > Basfia)
The steps and any description are KEGG's general ones. This genome's genes are matched to them by orthology.

Reaction sequence 1
1) 3-Phospho-D-glycerate => 3-Phosphonooxypyruvate. 3-Phospho-D-glycerate + NAD+ <=> 3-Phosphonooxypyruvate + NADH + H+ (R01513, EC 1.1.1.95). Catalysed by D-3-phosphoglycerate dehydrogenase / 2-oxoglutarate reductase: A4G13_06045.
2) 3-Phosphonooxypyruvate => O-Phospho-L-serine. O-Phospho-L-serine + 2-Oxoglutarate <=> 3-Phosphonooxypyruvate + L-Glutamate (R04173, EC 2.6.1.52). Catalysed by phosphoserine aminotransferase: A4G13_05330.
3) O-Phospho-L-serine => L-Serine. O-Phospho-L-serine + H2O <=> L-Serine + Orthophosphate (R00582, EC 3.1.3.3). Catalysed by phosphoserine phosphatase: A4G13_06115.

Reaction sequence 2 (genes listed for only part of it)
1) Glycine => L-Serine. 5,10-Methylenetetrahydrofolate + Glycine + H2O <=> Tetrahydrofolate + L-Serine (R00945, EC 2.1.2.1). Catalysed by glycine hydroxymethyltransferase: glyA (A4G13_04110).
2) L-Serine => Hydroxypyruvate. Reaction R00588. No gene is listed for this step.
3) Hydroxypyruvate => D-Glycerate. D-Glycerate + NAD+ <=> Hydroxypyruvate + NADH + H+ (R01388, EC 1.1.1.29). Catalysed by glycerate dehydrogenase: A4G13_03635.
4) D-Glycerate => 2-Phospho-D-glycerate. Reaction R08572. No gene is listed for this step.
5) 2-Phospho-D-glycerate <=> Phosphoenolpyruvate. 2-Phospho-D-glycerate <=> Phosphoenolpyruvate + H2O (R00658, EC 4.2.1.11). Catalysed by enolase 1/2/3: A4G13_09730.
6) Phosphoenolpyruvate => Oxaloacetate. Orthophosphate + Oxaloacetate <=> H2O + Phosphoenolpyruvate + CO2 (R00345, EC 4.1.1.31). Catalysed by phosphoenolpyruvate carboxylase: A4G13_02810.
7) Oxaloacetate => (S)-Malate. (S)-Malate + NAD+ <=> Oxaloacetate + NADH + H+ (R00342, EC 1.1.1.37). Catalysed by malate dehydrogenase: A4G13_03955.
8) (S)-Malate => L-Malyl-CoA. Reaction R01256. No gene is listed for this step.
9) L-Malyl-CoA => Glyoxylate. Reaction R00473. No gene is listed for this step.
10) Glyoxylate => Glycine. Reaction R00588. No gene is listed for this step.

Reaction sequence 3 (genes listed for only part of it)
1) Formaldehyde => Glycerone. Reaction R01440. No gene is listed for this step.
2) Glycerone => Glycerone phosphate. Reaction R01011. No gene is listed for this step.
3) Glycerone phosphate <=> D-Fructose 1,6-bisphosphate. D-Fructose 1,6-bisphosphate <=> Glycerone phosphate + D-Glyceraldehyde 3-phosphate (R01068, EC 4.1.2.13). Catalysed by fructose-bisphosphate aldolase, class II: A4G13_09675.
4) D-Fructose 1,6-bisphosphate => D-Fructose 6-phosphate. D-Fructose 1,6-bisphosphate + H2O <=> D-Fructose 6-phosphate + Orthophosphate (R00762, EC 3.1.3.11). Catalysed by fructose-1,6-bisphosphatase II: A4G13_08230; fructose-1,6-bisphosphatase I: A4G13_05520.

Further reactions
- Acetate <=> Acetyl phosphate. ATP + Acetate <=> ADP + Acetyl phosphate (R00315, EC 2.7.2.1). Catalysed by acetate kinase: A4G13_02735.
- Acetyl phosphate <=> Acetyl-CoA. Acetyl-CoA + Orthophosphate <=> CoA + Acetyl phosphate (R00230, EC 2.3.1.8). Catalysed by phosphate acetyltransferase: A4G13_02730.
- (2R)-3-Sulfolactate => 3-Sulfopyruvate. (2R)-3-Sulfolactate + NAD+ <=> 3-Sulfopyruvate + NADH + H+ (R07136, EC 1.1.1.37). Catalysed by malate dehydrogenase: A4G13_03955.
- D-Fructose 6-phosphate => D-Fructose 1,6-bisphosphate. ATP + D-Fructose 6-phosphate <=> ADP + D-Fructose 1,6-bisphosphate (R00756, EC 2.7.1.11). Catalysed by 6-phosphofructokinase 1: A4G13_10280.
- L-Serine => 5,10-Methylenetetrahydromethanopterin. L-Serine + 5,6,7,8-Tetrahydromethanopterin <=> 5,10-Methylenetetrahydromethanopterin + Glycine + H2O (R09099, EC 2.1.2.1). Catalysed by glycine hydroxymethyltransferase: glyA.
- 2-Phospho-D-glycerate <=> 3-Phospho-D-glycerate (R01518, EC 5.4.2.11). Catalysed by 2,3-bisphosphoglycerate-dependent phosphoglycerate mutase: gpmA (A4G13_08745).
- Formate => CO2. Formate + NAD+ <=> H+ + CO2 + NADH (R00519, EC 1.17.1.9). Catalysed by formate dehydrogenase major subunit: A4G13_02225, A4G13_02870, A4G13_02230; formate dehydrogenase iron-sulfur subunit: A4G13_02220, A4G13_02865; formate dehydrogenase subunit gamma: A4G13_02215, A4G13_02860.
- S-(Hydroxymethyl)glutathione => S-Formylglutathione. S-(Hydroxymethyl)glutathione + NAD+ <=> S-Formylglutathione + NADH + H+ (R06983, EC 1.1.1.284). Catalysed by S-(hydroxymethyl)glutathione dehydrogenase / alcohol dehydrogenase: A4G13_04520.
- S-Formylglutathione => Formate. S-Formylglutathione + H2O <=> Formate + Glutathione (R00527, EC 3.1.2.12). Catalysed by S-formylglutathione hydrolase: A4G13_04525.
- Trimethylamine N-oxide => Trimethylamine. Trimethylamine + 2 Ferricytochrome c + H2O <=> Trimethylamine N-oxide + 2 Ferrocytochrome c + 2 H+ (R02560, EC 1.7.2.3). Catalysed by trimethylamine-N-oxide reductase (cytochrome c): A4G13_00835.

Other genes on the map
- A4G13_00830: nitrate reductase [K07821]

Name of this pathway: Methane metabolism - Basfia succiniciproducens
KEGG pathway bsun00680
Class: Metabolism > Energy metabolism

Modules complete in this genome
- Serine biosynthesis, glycerate-3P => serine (M00020)
